Organism: Chitinophaga dinghuensis. Proteins placed by automatic annotation (unreviewed entries).

Sub-pathway: D-xylulose 5-phosphate from L-arabinose (bacterial route)
Step 1 of 3: L-arabinose isomerase (EC 5.3.1.4). Genes: araA (CLV59_101788, A0A327WBR5)
  beta-L-arabinopyranose = L-ribulose [RHEA:14821]

Pathway: L-arabinose degradation via L-ribulose (carbohydrate degradation) in Chitinophaga dinghuensis.
